Tricarboxylic acid cycle in Mycobacterium tuberculosis variant bovis AF2122/97

Class: Carbohydrate metabolism. Proteins placed by automatic annotation (unreviewed entries).

Sub-pathway: fumarate from succinate (eukaryal route)
Step 1 of 1: succinate dehydrogenase (EC 1.3.5.1). Genes: sdhA (BQ2027_MB3347, A0A1R3Y4I8)
  a quinone + succinate = fumarate + a quinol [RHEA:40523]

Sub-pathway: isocitrate from oxaloacetate
Step 1 of 2: citrate synthase (unknown stereospecificity) (EC 2.3.3.16); citrate (Si)-synthase (EC 2.3.3.1). Genes: gltA2 (BQ2027_MB0920, A0A1R3XWQ4)
  oxaloacetate + acetyl-CoA + H2O = citrate + CoA + H(+) [RHEA:16845]
Step 1 of 2: citrate synthase (unknown stereospecificity) (EC 2.3.3.16); citrate (Si)-synthase (EC 2.3.3.1); 2-methylcitrate synthase (EC 2.3.3.5). Genes: prpc (BQ2027_MB1162, A0A1R3XZI5)
  oxaloacetate + acetyl-CoA + H2O = citrate + CoA + H(+) [RHEA:16845]
  propanoyl-CoA + oxaloacetate + H2O = (2S,3S)-2-methylcitrate + CoA + H(+) [RHEA:23780]
Step 2 of 2: aconitate hydratase (EC 4.2.1.3); 2-methylisocitrate dehydratase (EC 4.2.1.99). Genes: acn (BQ2027_MB1511C, A0A1R3XZG0)
  citrate = D-threo-isocitrate [RHEA:10336]
  (2S,3R)-3-hydroxybutane-1,2,3-tricarboxylate = 2-methyl-cis-aconitate + H2O [RHEA:17941]
